FMN biosynthesis in Toxostoma redivivum

Class: Cofactor biosynthesis. Proteins placed by automatic annotation (unreviewed entries).

Sub-pathway: FMN from riboflavin (ATP route)
Step 1 of 1: riboflavin kinase (EC 2.7.1.26). Genes: Rfk (TOXRED_R05951, A0A7K5J7H2)
  riboflavin + ATP = FMN + ADP + H(+) [RHEA:14357]
